Tricarboxylic acid cycle in Atrichornis clamosus

Class: Carbohydrate metabolism. Proteins placed by automatic annotation (unreviewed entries).

Sub-pathway: (S)-malate from fumarate
Step 1 of 1: fumarate hydratase (EC 4.2.1.2). Genes: Fh (ATRCLA_R04707, A0A852P9D7)
  (S)-malate = fumarate + H2O [RHEA:12460]

Sub-pathway: isocitrate from oxaloacetate
Step 1 of 2: citrate synthase (unknown stereospecificity) (EC 2.3.3.16); citrate (Si)-synthase (EC 2.3.3.1). Genes: Cs (ATRCLA_R01143, A0A852NNV3)
  oxaloacetate + acetyl-CoA + H2O = citrate + CoA + H(+) [RHEA:16845]
Step 2 of 2: aconitate hydratase (EC 4.2.1.3). Genes: Aco2 (ATRCLA_R01796, A0A852NQC1)
  citrate = D-threo-isocitrate [RHEA:10336]

Sub-pathway: succinate from succinyl-CoA (ligase route)
Step 1 of 1: succinate--CoA ligase (ADP-forming) (EC 6.2.1.5). Genes: Sucla2 (ATRCLA_R03721, A0A852NEZ9)
  succinate + ATP + CoA = succinyl-CoA + ADP + phosphate [RHEA:17661]
Step 1 of 1: succinate--CoA ligase (GDP-forming) (EC 6.2.1.4). Genes: Suclg2 (ATRCLA_R03198, A0A852NUX6)
  GTP + succinate + CoA = succinyl-CoA + GDP + phosphate [RHEA:22120]
